A KEGG organism pathway
Organism: Phocoena sinus (vaquita) (Eukaryotes > Animals > Mammals > Artiodactyla)
Genes are placed on KEGG's reference pathway by orthology. The organism may not use every step.

Reactions:
* 2-trans,6-trans-Farnesal => Farnesoic acid. 2-trans,6-trans-Farnesal + NAD+ + H2O <=> Farnesoic acid + NADH + H+ (R08146, EC 1.2.1.3). Catalysed by aldehyde dehydrogenase (NAD+): ALDH2 (116739066), ALDH3A2 (116745040), ALDH1B1 (116755633).

Name of this pathway: Insect hormone biosynthesis - Phocoena sinus (vaquita)
KEGG pathway psiu00981
Class: Metabolism > Metabolism of terpenoids and polyketides
